Organism: Devosia enhydra. Proteins placed by automatic annotation (unreviewed entries).

Sub-pathway: L-tryptophan from chorismate
Step 1 of 5: anthranilate synthase (EC 4.1.3.27). Genes: trpE (SAMN02983003_0916, A0A1K2HUW2)
  chorismate + L-glutamine = anthranilate + pyruvate + L-glutamate + H(+) [RHEA:21732]
Step 2 of 5: anthranilate phosphoribosyltransferase (EC 2.4.2.18). Genes: trpD (SAMN02983003_0918, A0A1K2HUL9)
  N-(5-phospho-beta-D-ribosyl)anthranilate + diphosphate = 5-phospho-alpha-D-ribose 1-diphosphate + anthranilate [RHEA:11768]
Step 3 of 5: phosphoribosylanthranilate isomerase (EC 5.3.1.24). Genes: trpF (SAMN02983003_2217, A0A1K2HZW2)
  N-(5-phospho-beta-D-ribosyl)anthranilate = 1-(2-carboxyphenylamino)-1-deoxy-D-ribulose 5-phosphate [RHEA:21540]
Step 4 of 5: indole-3-glycerol-phosphate synthase (EC 4.1.1.48). Genes: trpC (SAMN02983003_0919, A0A1K2HUJ1)
  1-(2-carboxyphenylamino)-1-deoxy-D-ribulose 5-phosphate + H(+) = (1S,2R)-1-C-(indol-3-yl)glycerol 3-phosphate + CO2 + H2O [RHEA:23476]
Step 5 of 5: tryptophan synthase (EC 4.2.1.20). Genes: trpA (SAMN02983003_1885, A0A1K2HX78), trpB (SAMN02983003_2216, A0A1K2HYR4)
  (1S,2R)-1-C-(indol-3-yl)glycerol 3-phosphate + L-serine = D-glyceraldehyde 3-phosphate + L-tryptophan + H2O [RHEA:10532]

Pathway: L-tryptophan biosynthesis (amino-acid biosynthesis) in Devosia enhydra.
